Organism: Saccharomyces cerevisiae S288C

Components:
1. TUF1 (Elongation factor Tu, mitochondrial, UniProt P02992)
2. SSA1 (Heat shock protein SSA1, UniProt P10591)
3. SSA4 (Heat shock protein SSA4, UniProt P22202)
4. SIS1 (Protein SIS1, UniProt P25294)
5. HSP42 (Heat shock protein 42, UniProt Q12329)

Evidence: machine learning method evidence used in automatic assertion (ECO:0008004)

Complex: Predicted complex HSP42-SIS1-SSA1-SSA4 and others
Complex Portal accession: CPX-27552